One subsystem of EMBL GEMs Dictyoglomus turgidum DSM 6724, a genome-scale metabolic model of Dictyoglomus turgidum DSM 6724: 23 reactions and 20 genes.
The model file names no subsystems; reactions are grouped by the subsystem or pathway that their identifiers have in BiGG, VMH, KEGG or MetaCyc, so a group may be only a fragment of its pathway.

1. Adenylosuccinate synthase, EC 6.3.4.4
   L-Aspartate + GTP + IMP => N6-(1,2-Dicarboxyethyl)-AMP + GDP + 2 H+ + Phosphate  (cytosol)
   Genes: YP_002352860.1

2. Adenylsuccinate lyase, EC 4.3.2.2
   N6-(1,2-Dicarboxyethyl)-AMP <=> AMP + Fumarate  (cytosol)
   Genes: YP_002353311.1

3. Adenylosuccinate lyase, EC 4.3.2.2
   (S)-2-[5-Amino-1-(5-phospho-D-ribosyl)imidazole-4-carboxamido]succinate <=> 5-Amino-1-(5-Phospho-D-ribosyl)imidazole-4-carboxamide + Fumarate  (cytosol)
   Genes: YP_002353311.1

4. Phosphoribosylaminoimidazolecarboxamide formyltransferase, EC 2.1.2.3
   10-Formyltetrahydrofolate + 5-Amino-1-(5-Phospho-D-ribosyl)imidazole-4-carboxamide <=> 5-Formamido-1-(5-phospho-D-ribosyl)imidazole-4-carboxamide + 5,6,7,8-Tetrahydrofolate  (cytosol)
   Genes: YP_002352742.1

5. IMP cyclohydrolase, EC 3.5.4.10
   H2O + IMP <=> 5-Formamido-1-(5-phospho-D-ribosyl)imidazole-4-carboxamide  (cytosol)
   Genes: YP_002352742.1

6. Phosphoribosylglycinamide formyltransferase, EC 2.1.2.2
   10-Formyltetrahydrofolate + N1-(5-Phospho-D-ribosyl)glycinamide <=> N2-Formyl-N1-(5-phospho-D-ribosyl)glycinamide + H+ + 5,6,7,8-Tetrahydrofolate  (cytosol)
   Genes: YP_002353305.1

7. Phosphoribosylformylglycinamidine synthase, EC 6.3.5.3
   ATP + N2-Formyl-N1-(5-phospho-D-ribosyl)glycinamide + L-Glutamine + H2O => ADP + 2-(Formamido)-N1-(5-phospho-D-ribosyl)acetamidine + L-Glutamate + H+ + Phosphate  (cytosol)
   Genes: YP_002353308.1 or YP_002353309.1

8. Phosphoribosylaminoimidazole synthase, EC 6.3.3.1
   ATP + 2-(Formamido)-N1-(5-phospho-D-ribosyl)acetamidine => ADP + 5-amino-1-(5-phospho-D-ribosyl)imidazole + 2 H+ + Phosphate  (cytosol)
   Genes: YP_002353306.1

9. Phosphoribosylaminoimidazole carboxylase, EC 6.3.4.18
   5-amino-1-(5-phospho-D-ribosyl)imidazole + ATP + Bicarbonate => 5-phosphoribosyl-5-carboxyaminoimidazole + ADP + H+ + Phosphate  (cytosol)
   Genes: YP_002353433.1

10. Phosphoribosylaminoimidazole carboxylase (mutase rxn), EC 5.4.99.18
   5-amino-1-(5-phospho-D-ribosyl)imidazole-4-carboxylate <=> 5-phosphoribosyl-5-carboxyaminoimidazole  (cytosol)
   Genes: YP_002353433.1

11. Aspartate carbamoyltransferase, EC 2.1.3.2
   L-Aspartate + Carbamoyl phosphate => N-Carbamoyl-L-aspartate + H+ + Phosphate  (cytosol)
   Genes: YP_002353463.1

12. Dihydroorotase, EC 3.5.2.3
   (S)-Dihydroorotate + H2O <=> N-Carbamoyl-L-aspartate + H+  (cytosol)
   Genes: YP_002353462.1

13. CTP synthase (glutamine), EC 6.3.4.2
   ATP + L-Glutamine + H2O + UTP => ADP + CTP + L-Glutamate + 2 H+ + Phosphate  (cytosol)
   Genes: YP_002353213.1

14. Dihydroorotic acid (menaquinone-8)
   (S)-Dihydroorotate + Menaquinone 8 => Menaquinol 8 + Orotate  (cytosol)
   Genes: YP_002353460.1 and YP_002353461.1

15. Orotate phosphoribosyltransferase, EC 2.4.2.10
   Orotidine 5'-phosphate + Diphosphate <=> Orotate + 5-Phospho-alpha-D-ribose 1-diphosphate  (cytosol)
   Genes: YP_002352818.1

16. Glutamine phosphoribosyldiphosphate amidotransferase, EC 2.4.2.14
   L-Glutamine + H2O + 5-Phospho-alpha-D-ribose 1-diphosphate => L-Glutamate + Diphosphate + 5-Phospho-beta-D-ribosylamine  (cytosol)
   Genes: YP_002353307.1

17. Phosphoribosylglycinamide synthase, EC 6.3.4.13
   ATP + Glycine + 5-Phospho-beta-D-ribosylamine <=> ADP + N1-(5-Phospho-D-ribosyl)glycinamide + H+ + Phosphate  (cytosol)
   Genes: YP_002353304.1

18. Dihydoorotic acid dehydrogenase  irreversible, EC 1.3.99.11
   (S)-Dihydroorotate + O2 => Hydrogen peroxide + Orotate  (cytosol)
   Genes: YP_002353460.1 and YP_002353461.1

19. IMP dehydrogenase, EC 1.1.1.205
   H2O + IMP + NAD+ => H+ + NADH + Xanthosine 5'-phosphate  (cytosol)
   Genes: YP_002352645.1 or YP_002353385.1

20. GMP synthase, EC 6.3.5.2
   ATP + Ammonium + Xanthosine 5'-phosphate => AMP + GMP + 2 H+ + Diphosphate  (cytosol)
   Genes: YP_002353431.1

21. GMP synthase, EC 6.3.5.2
   ATP + L-Glutamine + H2O + Xanthosine 5'-phosphate => AMP + L-Glutamate + GMP + 2 H+ + Diphosphate  (cytosol)
   Genes: YP_002353431.1

22. Orotidine-5'-phosphate decarboxylase, EC 4.1.1.23
   H+ + Orotidine 5'-phosphate => CO2 + UMP  (cytosol)
   Genes: YP_002353459.1

23. Phosphoribosylaminoimidazolesuccinocarboxamide synthase, EC 6.3.2.6
   5-amino-1-(5-phospho-D-ribosyl)imidazole-4-carboxylate + L-Aspartate + ATP => (S)-2-[5-Amino-1-(5-phospho-D-ribosyl)imidazole-4-carboxamido]succinate + ADP + H+ + Phosphate  (cytosol)

Subsystem: Purine and Pyrimidine Biosynthesis